L-histidine degradation into L-glutamate in Rhizocola hellebori

Class: Amino-acid degradation. Proteins placed by automatic annotation (unreviewed entries).

Sub-pathway: N-formimidoyl-L-glutamate from L-histidine
Step 1 of 3: histidine ammonia-lyase (EC 4.3.1.3). Genes: hutH (Rhe02_51040, A0A8J3QBU7)
  L-histidine = trans-urocanate + NH4(+) [RHEA:21232]
Step 2 of 3: urocanate hydratase (EC 4.2.1.49). Genes: hutU (Rhe02_51000, A0A8J3VIK7)
  4-imidazolone-5-propanoate = trans-urocanate + H2O [RHEA:13101]
Step 3 of 3: imidazolonepropionase (EC 3.5.2.7). Genes: hutI (Rhe02_51030, A0A8J3QAN3)
  4-imidazolone-5-propanoate + H2O = N-formimidoyl-L-glutamate [RHEA:23660]
